Organism: Agromyces ramosus. Proteins placed by automatic annotation (unreviewed entries).

Sub-pathway: D-ribose 5-phosphate from beta-D-ribopyranose
Step 2 of 2: ribokinase (EC 2.7.1.15). Genes: rbsK (EV187_3201, A0A4Q7MBZ4)
  D-ribose + ATP = D-ribose 5-phosphate + ADP + H(+) [RHEA:13697]

Pathway: D-ribose degradation (carbohydrate metabolism) in Agromyces ramosus.
